Organism: Digitaria exilis
Source: MapMan bin assignment (PLAZA 5.0)

Genes assigned to this bin (2):
- Dexi2A01G0035300
- Dexi2B01G0034050

MapMan bin: Protein biosynthesis > ribosome biogenesis > rRNA biosynthesis > RNA helicase (ROK1)
Identifier: 17.1.1.6
Parent bin: Protein biosynthesis > ribosome biogenesis > rRNA biosynthesis
